Histidine metabolism in Arabidopsis lyrata subsp. lyrata
Subsystem of Path2Models BMID000000141464, a genome-scale metabolic model of Arabidopsis lyrata subsp. lyrata. It holds 11 reactions and 15 genes.
The model assigns no subsystems; reactions are grouped by the KEGG pathway of their KEGG reaction, so a group may be only a fragment of its pathway. Arrows are two-way because the pipeline did not curate directions.

1. 1-(5-phospho-D-ribosyl)-ATP:diphosphate phospho-alpha-D-ribosyl-transferase (MNXR55088_i), EC 2.4.2.17
   ATP + 5-phosphoribosyl diphosphate <-> diphosphate(3-) + 1-(5-phospho-D-ribosyl)-ATP  (intracellular)
   Genes: LOC9328588 [ARALYDRAFT_471081] or LOC9322765 [ARALYDRAFT_893672]

2. Phosphoribosyl-ATP pyrophosphohydrolase (MNXR4426_i), EC 3.6.1.31
   H(+) + diphosphate(3-) + 1-(5-phosphoribosyl)-5'-AMP <-> 1-(5-phospho-D-ribosyl)-ATP + H2O  (intracellular)
   Genes: LOC9327015 [ARALYDRAFT_890743]

3. 5-Amino-2-oxopentanoate:2-oxoglutarate aminotransferase (MNXR31722_i), EC 2.6.1.9
   3-(imidazol-4-yl)-2-oxopropyl phosphate(2-) + L-glutamate <-> L-histidinol phosphate(1-) + 2-oxoglutarate  (intracellular)
   Genes: LOC9323464 [ARALYDRAFT_476319]

4. D-erythro-1-(Imidazol-4-yl)glycerol 3-phosphate hydro-lyase (MNXR3090_i), EC 4.2.1.19
   3-(imidazol-4-yl)-2-oxopropyl phosphate(2-) + H2O <-> D-erythro-1-(imidazol-4-yl)glycerol 3-phosphate(2-)  (intracellular)
   Genes: LOC9304314 [ARALYDRAFT_915339]

5. R04558 (MNXR31741_i), EC 2.4.2.-, 4.1.3.-
   H(+) + D-erythro-1-(imidazol-4-yl)glycerol 3-phosphate(2-) + 5-amino-1-(5-phospho-D-ribosyl)imidazole-4-carboxamide(2-) + L-glutamate <-> 5-[(5-phospho-1-deoxy-D-ribulos-1-ylimino)methylamino]-1-(5-phospho-D-ribosyl)imidazole-4-carboxamide + L-glutamine zwitterion  (intracellular)
   Genes: LOC9303608 [ARALYDRAFT_492111]

6. N-(5'-Phospho-D-ribosylformimino)-5-amino-1- (5''-phospho-D-ribosyl)-4-imidazolecarboxamide ketol-isomerase (MNXR4439_i), EC 5.3.1.16
   1-(5-phospho-D-ribosyl)-5-[(5-phospho-D-ribosylamino)methylideneamino]imidazole-4-carboxamide(4-) <-> 5-[(5-phospho-1-deoxy-D-ribulos-1-ylimino)methylamino]-1-(5-phospho-D-ribosyl)imidazole-4-carboxamide  (intracellular)
   Genes: LOC9315665 [ARALYDRAFT_902734]

7. 1-(5-phospho-D-ribosyl)-AMP 1,6-hydrolase (MNXR4424_i), EC 3.5.4.19
   1-(5-phospho-D-ribosyl)-5-[(5-phospho-D-ribosylamino)methylideneamino]imidazole-4-carboxamide(4-) <-> 1-(5-phosphoribosyl)-5'-AMP + H2O  (intracellular)
   Genes: LOC9327015 [ARALYDRAFT_890743]

8. L-histidine carboxy-lyase (histamine-forming) (MNXR2964_i), EC 4.1.1.22, 4.1.1.28
   H(+) + L-histidine zwitterion <-> CO(2) + histaminium  (intracellular)
   Genes: LOC9327330 [ARALYDRAFT_891351]

9. Imidazole acetaldehyde:NAD+ oxidoreductase (MNXR3098_i), EC 1.2.1.3
   2 H(+) + NADH(2-) + imidazole-4-acetate <-> imidazole-4-acetaldehyde + H2O + NAD(+)  (intracellular)
   Genes: LOC9326659 [ARALYDRAFT_472641] or LOC9327851 [ARALYDRAFT_474541] or LOC9323192 [ARALYDRAFT_475854] or LOC9313658 [ARALYDRAFT_485161] or LOC9303098 [ARALYDRAFT_491006] or LOC9305234 [ARALYDRAFT_912970]

10. L-histidinal:NAD+ oxidoreductase (MNXR59227_i), EC 1.1.1.23
   H2O + L-histidinal + NAD(+) <-> 2 H(+) + NADH(2-) + L-histidine zwitterion  (intracellular)
   Genes: LOC9300949 [ARALYDRAFT_686104]

11. L-Histidinol:NAD+ oxidoreductase (MNXR58251_i), EC 1.1.1.23
   H(+) + NADH(2-) + L-histidinal <-> L-histidinol(1+) + NAD(+)  (intracellular)
   Genes: LOC9300949 [ARALYDRAFT_686104]